Pectin degradation in Lacibacter luteus

Class: Glycan metabolism. Proteins placed by automatic annotation (unreviewed entries).

Sub-pathway: 2-dehydro-3-deoxy-D-gluconate from pectin
Step 1 of 5: pectinesterase (EC 3.1.1.11). Genes: ESA94_11220 (A0A4Q1CH47), ESA94_09460 (A0A4Q1CKT8)
  [(1->4)-alpha-D-galacturonosyl methyl ester](n) + n H2O = [(1->4)-alpha-D-galacturonosyl](n) + n methanol + n H(+) [RHEA:22380]
Step 4 of 5: 5-dehydro-4-deoxy-D-glucuronate isomerase (EC 5.3.1.17). Genes: kduI (ESA94_11290, A0A4V1M7J1)
  5-dehydro-4-deoxy-D-glucuronate = 3-deoxy-D-glycero-2,5-hexodiulosonate [RHEA:23896]
